AGORA2 Alloscardovia omnicolens F0580: Arginine and proline metabolism
Organism: Alloscardovia omnicolens F0580
10 reactions and 10 genes.

1. 5-deoxyadenosine nuclosidase
   5-Deoxyadenosine + H2O → 5-deoxyribose + Adenine  (cytosol)

2. acetylornithine transaminase, EC 2.6.1.11
   N(2)-acetyl-L-ornithine + 2-Oxoglutarate ⇌ 2-acetamido-5-oxopentanoate + L-glutamate  (cytosol)
   Genes: HMPREF9244_RS03970

3. glutamate 5-kinase, EC 2.7.2.11
   ATP + L-glutamate → ADP + L-Glutamate 5-phosphate  (cytosol)
   Genes: HMPREF9244_RS02240

4. Glutamate-5-semialdehyde dehydrogenase, reversible, EC 1.2.1.41
   L-Glutamate 5-phosphate + H+ + NADPH ⇌ L-Glutamate 5-semialdehyde + NADP+ + phosphate  (cytosol)
   Genes: HMPREF9244_RS04035

5. ornithine transacetylase, EC 2.3.1.35
   N(2)-acetyl-L-ornithine + L-glutamate ⇌ N-acetyl-L-glutamate(2-) + Ornithine  (cytosol)
   Genes: HMPREF9244_RS03960

6. acetylglutamate kinase, EC 2.7.2.8
   N-acetyl-L-glutamate(2-) + ATP → N-acetyl-L-gamma-glutamyl phosphate(3-) + ADP  (cytosol)
   Genes: HMPREF9244_RS03965

7. L-Erythro-4-Hydroxyglutamate:2-Oxoglutarate Aminotransferase, EC 2.6.1.1
   2-Oxoglutarate + erythro-4-hydroxy-L-glutamate(1-) → 4-hydroxy-2-oxoglutarate(2-) + L-glutamate  (cytosol)
   Genes: HMPREF9244_RS00740 or HMPREF9244_RS02245

8. methylthioadenosine nucleosidase, EC 3.2.2.16
   5-Methylthioadenosine + H2O → 5-Methylthio-D-ribose + Adenine  (cytosol)
   Genes: (HMPREF9244_RS07165 or HMPREF9244_RS03575) and (HMPREF9244_RS03575 or HMPREF9244_RS07165)

9. L-ProlineNADP+ 5-oxidoreductase, EC 1.5.1.2
   NADP+ + L-proline ⇌ 1-Pyrroline-5-carboxylate + 2 H+ + NADPH  (cytosol)
   Genes: HMPREF9244_RS04255

10. L-ProlineNAD+ 5-Oxidoreductase, EC 1.5.1.2, 1.5.99.8
   NAD+ + L-proline → 1-Pyrroline-5-carboxylate + 2 H+ + NADH  (cytosol)
   Genes: HMPREF9244_RS04255